Gut microbiome atlas model msp_0124: Aminobenzoate degradation
Organism: Candidatus Cibiobacter qucibialis (metagenomic species pangenome msp_0124)
4 reactions.
The model file names no subsystems; reactions are grouped by the subsystem or pathway that their identifiers have in BiGG, VMH, KEGG or MetaCyc, so a group may be only a fragment of its pathway.

1. Benzoyl phosphate phosphohydrolase, EC 3.6.1.7
   H2O + Benzoyl phosphate -> Phosphate + 2 H+ + Benzoate  (cytosol)

2. Nitrile aminohydrolase, EC 3.5.5.1
   2 H2O + Cyanobenzene <-> NH3 + Benzoate  (cytosol)

3. 4-Nitrophenyl phosphate phosphohydrolase, EC 3.1.3.1, 3.1.3.2, 3.1.3.41
   H2O + 4-Nitrophenyl phosphate -> Phosphate + H+ + PNP  (cytosol)

4. Acylamide aminohydrolase, EC 3.5.1.4
   H2O + Benzamide -> NH3 + Benzoate  (cytosol)